Organism: Arabidopsis thaliana
Source: MapMan bin assignment (PLAZA 5.0)

Genes assigned to this bin (1):
- APG9 (autophagy 9 (APG9))

MapMan bin: Protein homeostasis > autophagy > phagophore expansion > membrane shuttling > ATG9-2-18 membrane-recruiting complex > component ATG9
Identifier: 19.3.3.5.1.1
Parent bin: Protein homeostasis > autophagy > phagophore expansion > membrane shuttling > ATG9-2-18 membrane-recruiting complex
